# Aminoacyl-tRNA biosynthesis - Streptomyces graminofaciens
KEGG pathway sgrf00970
Organism: Streptomyces graminofaciens (Prokaryotes > Bacteria > Actinomycetota > Streptomyces)
Genes are placed on KEGG's reference pathway by orthology. The organism may not use every step.
Class: Genetic Information Processing > Translation

Reactions:
- L-Tyrosine => L-Tyrosyl-tRNA(Tyr). ATP + L-Tyrosine + tRNA(Tyr) <=> AMP + Diphosphate + L-Tyrosyl-tRNA(Tyr) (R02918, EC 6.1.1.1). Catalysed by tyrosyl-tRNA synthetase: SGFS_088800.
- L-Alanine => L-Alanyl-tRNA. ATP + L-Alanine + tRNA(Ala) <=> AMP + Diphosphate + L-Alanyl-tRNA (R03038, EC 6.1.1.7). Catalysed by alanyl-tRNA synthetase: SGFS_092940.
- L-Arginine => L-Arginyl-tRNA(Arg). ATP + L-Arginine + tRNA(Arg) <=> AMP + Diphosphate + L-Arginyl-tRNA(Arg) (R03646, EC 6.1.1.19). Catalysed by arginyl-tRNA synthetase: SGFS_042540, SGFS_069480.
- L-Asparaginyl-tRNA(Asn) => L-Aspartyl-tRNA(Asn). L-Asparaginyl-tRNA(Asn) + L-Glutamate + Orthophosphate + ADP <=> L-Aspartyl-tRNA(Asn) + L-Glutamine + ATP + H2O (R04212, EC 6.3.5.6). Catalysed by aspartyl-tRNA(Asn)/glutamyl-tRNA(Gln) amidotransferase subunit A: SGFS_040470; aspartyl-tRNA(Asn)/glutamyl-tRNA(Gln) amidotransferase subunit B: SGFS_040450; aspartyl-tRNA(Asn)/glutamyl-tRNA(Gln) amidotransferase subunit C: SGFS_040480.
- L-Cysteine => L-Cysteinyl-tRNA(Cys). ATP + L-Cysteine + tRNA(Cys) <=> AMP + Diphosphate + L-Cysteinyl-tRNA(Cys) (R03650, EC 6.1.1.16). Catalysed by cysteinyl-tRNA synthetase: SGFS_056230.
- Glutaminyl-tRNA => L-Glutamyl-tRNA(Gln). Glutaminyl-tRNA + L-Glutamate + Orthophosphate + ADP <=> L-Glutamyl-tRNA(Gln) + L-Glutamine + ATP + H2O (R03905, EC 6.3.5.7). Catalysed by aspartyl-tRNA(Asn)/glutamyl-tRNA(Gln) amidotransferase subunit A: SGFS_040470; aspartyl-tRNA(Asn)/glutamyl-tRNA(Gln) amidotransferase subunit B: SGFS_040450; aspartyl-tRNA(Asn)/glutamyl-tRNA(Gln) amidotransferase subunit C: SGFS_040480.
- Glycine => Glycyl-tRNA(Gly). ATP + Glycine + tRNA(Gly) <=> AMP + Diphosphate + Glycyl-tRNA(Gly) (R03654, EC 6.1.1.14). Catalysed by glycyl-tRNA synthetase: SGFS_077890.
- L-Histidine => L-Histidyl-tRNA(His). ATP + L-Histidine + tRNA(His) <=> AMP + Diphosphate + L-Histidyl-tRNA(His) (R03655, EC 6.1.1.21). Catalysed by histidyl-tRNA synthetase: SGFS_092880.
- L-Isoleucine => L-Isoleucyl-tRNA(Ile). ATP + L-Isoleucine + tRNA(Ile) <=> AMP + Diphosphate + L-Isoleucyl-tRNA(Ile) (R03656, EC 6.1.1.5). Catalysed by isoleucyl-tRNA synthetase: SGFS_085250.
- L-Leucine => L-Leucyl-tRNA. ATP + L-Leucine + tRNA(Leu) <=> AMP + Diphosphate + L-Leucyl-tRNA (R03657, EC 6.1.1.4). Catalysed by leucyl-tRNA synthetase: SGFS_077090.
- L-Lysine => L-Lysyl-tRNA. ATP + L-Lysine + tRNA(Lys) <=> AMP + Diphosphate + L-Lysyl-tRNA (R03658, EC 6.1.1.6). Catalysed by lysyl-tRNA synthetase, class I: SGFS_069490; lysyl-tRNA synthetase, class II: SGFS_031310, SGFS_068680.
- L-Methionine => L-Methionyl-tRNA. ATP + L-Methionine + tRNA(Met) <=> AMP + Diphosphate + L-Methionyl-tRNA (R03659, EC 6.1.1.10). Catalysed by methionyl-tRNA synthetase: SGFS_061190, SGFS_066710.
- L-Methionyl-tRNA + 10-Formyltetrahydrofolate <=> Tetrahydrofolate + N-Formylmethionyl-tRNA (R03940, EC 2.1.2.9). Catalysed by methionyl-tRNA formyltransferase: SGFS_093240, SGFS_005900.
- L-Phenylalanine => L-Phenylalanyl-tRNA(Phe). ATP + L-Phenylalanine + tRNA(Phe) <=> AMP + Diphosphate + L-Phenylalanyl-tRNA(Phe) (R03660, EC 6.1.1.20). Catalysed by phenylalanyl-tRNA synthetase alpha chain: SGFS_091890; phenylalanyl-tRNA synthetase beta chain: SGFS_091900.
- L-Proline => L-Prolyl-tRNA(Pro). ATP + L-Proline + tRNA(Pro) <=> AMP + Diphosphate + L-Prolyl-tRNA(Pro) (R03661, EC 6.1.1.15). Catalysed by prolyl-tRNA synthetase: SGFS_038560.
- L-Serine => L-Seryl-tRNA(Ser). ATP + L-Serine + tRNA(Ser) <=> AMP + Diphosphate + L-Seryl-tRNA(Ser) (R03662, EC 6.1.1.11). Catalysed by seryl-tRNA synthetase: SGFS_059170.
- L-Threonine => L-Threonyl-tRNA(Thr). ATP + L-Threonine + tRNA(Thr) <=> AMP + Diphosphate + L-Threonyl-tRNA(Thr) (R03663, EC 6.1.1.3). Catalysed by threonyl-tRNA synthetase: SGFS_092650.
- L-Tryptophan => L-Tryptophanyl-tRNA(Trp). ATP + L-Tryptophan + tRNA(Trp) <=> AMP + Diphosphate + L-Tryptophanyl-tRNA(Trp) (R03664, EC 6.1.1.2). Catalysed by tryptophanyl-tRNA synthetase: SGFS_069190, SGFS_073470.
- L-Valine => L-Valyl-tRNA(Val). ATP + L-Valine + tRNA(Val) <=> AMP + Diphosphate + L-Valyl-tRNA(Val) (R03665, EC 6.1.1.9). Catalysed by valyl-tRNA synthetase: SGFS_076740.
- L-Aspartate => L-Aspartyl-tRNA(Asp). tRNA(Asp) + L-Aspartate + ATP <=> L-Aspartyl-tRNA(Asp) + Diphosphate + AMP (R05577, EC 6.1.1.12). Catalysed by aspartyl-tRNA synthetase: SGFS_019550, SGFS_060930.
- L-Glutamate => L-Glutamyl-tRNA(Glu). tRNA(Glu) + L-Glutamate + ATP <=> L-Glutamyl-tRNA(Glu) + Diphosphate + AMP (R05578, EC 6.1.1.17). Catalysed by glutamyl-tRNA synthetase: SGFS_039900.
- L-Serine => L-Seryl-tRNA(Sec). ATP + L-Serine + tRNA(Sec) <=> AMP + Diphosphate + L-Seryl-tRNA(Sec) (R08218, EC 6.1.1.11). Catalysed by seryl-tRNA synthetase: SGFS_059170.
